# Peptidoglycan biosynthesis - Thermobifida halotolerans
KEGG pathway thao00550
Organism: Thermobifida halotolerans (Prokaryotes > Bacteria > Actinomycetota > Thermobifida)
Genes are placed on KEGG's reference pathway by orthology. The organism may not use every step.
Class: Metabolism > Glycan biosynthesis and metabolism

Peptidoglycan is a macromolecule made of long aminosugar strands cross-linked by short peptides. It forms the cell wall in bacteria surrounding the cytoplasmic membrane. The glycan strands are typically comprised of repeating N-acetylglucosamine (GlcNAc) and N-acetylmuramic acid (MurNAc) disaccharides. Each MurNAc is linked to a peptide of three to five amino acid residues. Disaccharide subunits are first assembled on the cytoplasmic side of the bacterial membrane on a polyisoprenoid anchor (lipid I and II). Polymerization of disaccharide subunits by transglycosylases and cross-linking of glycan strands by transpeptidases occur on the other side of the membrane. Bacterial cell wall biosynthesis inhibitors form a major class of antibiotics.

Reactions:
* UDP-N-acetyl-alpha-D-glucosamine => UDP-N-acetyl-3-(1-carboxyvinyl)-D-glucosamine. Phosphoenolpyruvate + UDP-N-acetyl-alpha-D-glucosamine <=> UDP-N-acetyl-3-(1-carboxyvinyl)-D-glucosamine + Orthophosphate (R00660, EC 2.5.1.7). Catalysed by UDP-N-acetylglucosamine 1-carboxyvinyltransferase: murA (NI17_018775).
* UDP-N-acetyl-3-(1-carboxyvinyl)-D-glucosamine => UDP-N-acetylmuramate. UDP-N-acetylmuramate + NAD+ <=> UDP-N-acetyl-3-(1-carboxyvinyl)-D-glucosamine + NADH + H+ (R03191, EC 1.3.1.98). Catalysed by UDP-N-acetylmuramate dehydrogenase: NI17_016310.
* UDP-N-acetylmuramate => UDP-N-acetylmuramoyl-L-alanine. ATP + UDP-N-acetylmuramate + L-Alanine <=> ADP + Orthophosphate + UDP-N-acetylmuramoyl-L-alanine (R03193, EC 6.3.2.8). Catalysed by UDP-N-acetylmuramate--alanine ligase: NI17_002970.
* UDP-N-acetylmuramoyl-L-alanine => UDP-N-acetylmuramoyl-L-alanyl-D-glutamate. ATP + UDP-N-acetylmuramoyl-L-alanine + D-Glutamate <=> ADP + Orthophosphate + UDP-N-acetylmuramoyl-L-alanyl-D-glutamate (R02783, EC 6.3.2.9). Catalysed by UDP-N-acetylmuramoylalanine--D-glutamate ligase: NI17_002955.
* UDP-N-acetylmuramoyl-L-alanyl-gamma-D-glutamyl-L-lysine + D-Alanyl-D-alanine => UDPMurNAc(oyl-L-Ala-D-gamma-Glu-L-Lys-D-Ala-D-Ala). ATP + UDP-N-acetylmuramoyl-L-alanyl-gamma-D-glutamyl-L-lysine + D-Alanyl-D-alanine <=> ADP + Orthophosphate + UDPMurNAc(oyl-L-Ala-D-gamma-Glu-L-Lys-D-Ala-D-Ala) (R04573, EC 6.3.2.10). Catalysed by UDP-N-acetylmuramoyl-tripeptide--D-alanyl-D-alanine ligase: NI17_002945.
* UDPMurNAc(oyl-L-Ala-D-gamma-Glu-L-Lys-D-Ala-D-Ala) + di-trans,poly-cis-Undecaprenyl phosphate => MurAc(oyl-L-Ala-D-gamma-Glu-L-Lys-D-Ala-D-Ala)-diphospho-undecaprenol. UDPMurNAc(oyl-L-Ala-D-gamma-Glu-L-Lys-D-Ala-D-Ala) + di-trans,poly-cis-Undecaprenyl phosphate <=> UMP + MurAc(oyl-L-Ala-D-gamma-Glu-L-Lys-D-Ala-D-Ala)-diphospho-undecaprenol (R05629, EC 2.7.8.13). Catalysed by phospho-N-acetylmuramoyl-pentapeptide-transferase: NI17_002950.
* MurAc(oyl-L-Ala-D-gamma-Glu-L-Lys-D-Ala-D-Ala)-diphospho-undecaprenol => Undecaprenyl-diphospho-N-acetylmuramoyl-(N-acetylglucosamine)-L-alanyl-gamma-D-glutamyl-L-lysyl-D-alanyl-D-alanine. MurAc(oyl-L-Ala-D-gamma-Glu-L-Lys-D-Ala-D-Ala)-diphospho-undecaprenol + UDP-N-acetyl-alpha-D-glucosamine <=> Undecaprenyl-diphospho-N-acetylmuramoyl-(N-acetylglucosamine)-L-alanyl-gamma-D-glutamyl-L-lysyl-D-alanyl-D-alanine + UDP (R05662, EC 2.4.1.227). Catalysed by UDP-N-acetylglucosamine--N-acetylmuramyl-(pentapeptide) pyrophosphoryl-undecaprenol N-acetylglucosamine transferase: murG (NI17_002965).
* Undecaprenyl-diphospho-N-acetylmuramoyl-(N-acetylglucosamine)-L-alanyl-gamma-D-glutamyl-L-lysyl-D-alanyl-D-alanine => Undecaprenyl-diphospho-N-acetylmuramoyl-(N-acetylglucosamine)-L-alanyl-D-isoglutaminyl-L-lysyl-D-alanyl-D-alanine. ATP + Undecaprenyl-diphospho-N-acetylmuramoyl-(N-acetylglucosamine)-L-alanyl-gamma-D-glutamyl-L-lysyl-D-alanyl-D-alanine + Ammonia <=> ADP + Orthophosphate + Undecaprenyl-diphospho-N-acetylmuramoyl-(N-acetylglucosamine)-L-alanyl-D-isoglutaminyl-L-lysyl-D-alanyl-D-alanine (R05030, EC 6.3.5.13). Catalysed by lipid II isoglutaminyl synthase (glutamine-hydrolysing): NI17_016625; lipid II isoglutaminyl synthase (glutamine-hydrolysing): NI17_016630.
* UDP-N-acetylmuramoyl-L-alanyl-D-glutamate => UDP-N-acetylmuramoyl-L-alanyl-gamma-D-glutamyl-meso-2,6-diaminopimelate. ATP + UDP-N-acetylmuramoyl-L-alanyl-D-glutamate + meso-2,6-Diaminoheptanedioate <=> ADP + Orthophosphate + UDP-N-acetylmuramoyl-L-alanyl-gamma-D-glutamyl-meso-2,6-diaminopimelate (R02788, EC 6.3.2.13). Catalysed by UDP-N-acetylmuramoyl-L-alanyl-D-glutamate--2,6-diaminopimelate ligase: NI17_002940.
* UDP-N-acetylmuramoyl-L-alanyl-gamma-D-glutamyl-meso-2,6-diaminopimelate + D-Alanyl-D-alanine => UDP-N-acetylmuramoyl-L-alanyl-D-glutamyl-6-carboxy-L-lysyl-D-alanyl-D-alanine. ATP + UDP-N-acetylmuramoyl-L-alanyl-gamma-D-glutamyl-meso-2,6-diaminopimelate + D-Alanyl-D-alanine <=> ADP + Orthophosphate + UDP-N-acetylmuramoyl-L-alanyl-D-glutamyl-6-carboxy-L-lysyl-D-alanyl-D-alanine (R04617, EC 6.3.2.10). Catalysed by UDP-N-acetylmuramoyl-tripeptide--D-alanyl-D-alanine ligase: NI17_002945.
* UDP-N-acetylmuramoyl-L-alanyl-D-glutamyl-6-carboxy-L-lysyl-D-alanyl-D-alanine + di-trans,poly-cis-Undecaprenyl phosphate => Undecaprenyl-diphospho-N-acetylmuramoyl-L-alanyl-D-glutamyl-meso-2,6-diaminopimeloyl-D-alanyl-D-alanine. UDP-N-acetylmuramoyl-L-alanyl-D-glutamyl-6-carboxy-L-lysyl-D-alanyl-D-alanine + di-trans,poly-cis-Undecaprenyl phosphate <=> UMP + Undecaprenyl-diphospho-N-acetylmuramoyl-L-alanyl-D-glutamyl-meso-2,6-diaminopimeloyl-D-alanyl-D-alanine (R05630, EC 2.7.8.13). Catalysed by phospho-N-acetylmuramoyl-pentapeptide-transferase: NI17_002950.
* Undecaprenyl-diphospho-N-acetylmuramoyl-L-alanyl-D-glutamyl-meso-2,6-diaminopimeloyl-D-alanyl-D-alanine => Undecaprenyl-diphospho-N-acetylmuramoyl-(N-acetylglucosamine)-L-alanyl-D-glutamyl-meso-2,6-diaminopimeloyl-D-alanyl-D-alanine. Undecaprenyl-diphospho-N-acetylmuramoyl-L-alanyl-D-glutamyl-meso-2,6-diaminopimeloyl-D-alanyl-D-alanine + UDP-N-acetyl-alpha-D-glucosamine <=> Undecaprenyl-diphospho-N-acetylmuramoyl-(N-acetylglucosamine)-L-alanyl-D-glutamyl-meso-2,6-diaminopimeloyl-D-alanyl-D-alanine + UDP (R05032, EC 2.4.1.227). Catalysed by UDP-N-acetylglucosamine--N-acetylmuramyl-(pentapeptide) pyrophosphoryl-undecaprenol N-acetylglucosamine transferase: murG.
* UDP-N-acetyl-3-(1-carboxyvinyl)-D-glucosamine => UDP-N-acetylmuramate. UDP-N-acetylmuramate + NADP+ <=> UDP-N-acetyl-3-(1-carboxyvinyl)-D-glucosamine + NADPH + H+ (R03192, EC 1.3.1.98). Catalysed by UDP-N-acetylmuramate dehydrogenase: NI17_016310.
* D-Alanine <=> D-Alanyl-D-alanine. ATP + 2 D-Alanine <=> ADP + Orthophosphate + D-Alanyl-D-alanine (R01150, EC 6.3.2.4). Catalysed by D-alanine-D-alanine ligase: NI17_000100, NI17_006175.
* di-trans,poly-cis-Undecaprenyl diphosphate => di-trans,poly-cis-Undecaprenyl phosphate. di-trans,poly-cis-Undecaprenyl diphosphate + H2O <=> di-trans,poly-cis-Undecaprenyl phosphate + Orthophosphate (R05627, EC 3.6.1.27). Catalysed by undecaprenyl-diphosphatase: NI17_011210.

Other genes on the map:
* NI17_002935: penicillin-binding protein 2 [K03587; EC 3.4.16.4]
* NI17_019495: penicillin-binding protein 2 [K05364]
* dacB (NI17_018380): D-alanyl-D-alanine carboxypeptidase/D-alanyl-D-alanine-endopeptidase [K07259; EC 3.4.16.4, 3.4.21.-]
* NI17_022525: D-alanyl-D-alanine carboxypeptidase family protein [K07260; EC 3.4.17.14]
